Organism: Glycine max
Source: MapMan bin assignment (PLAZA 5.0)

Genes assigned to this bin (2):
- LOC100786092 (regulator of nonsense transcripts UPF2)
- LOC100795746 (regulator of nonsense transcripts UPF2)

MapMan bin: Protein biosynthesis > mRNA quality control > NMD Nonsense-Mediated Decay > co-effector protein (UPF2)
Identifier: 17.3.2.4
Parent bin: Protein biosynthesis > mRNA quality control > NMD Nonsense-Mediated Decay
